Campylobacter sp. RM16704

Carbohydrate-active enzymes of this genome, by CAZy family (locus or protein name [GenBank protein]).
Taxonomy ID: 1500960
Lineage: cellular organisms; Bacteria; Pseudomonadati; Campylobacterota; Epsilonproteobacteria; Campylobacterales; Campylobacteraceae; Campylobacter; unclassified Campylobacter
Glycoside Hydrolases (GH) in 4 proteins; GlycosylTransferases (GT) in 27 proteins; Carbohydrate Esterases (CE) in 1 proteins; Carbohydrate-Binding Modules (CBM) in 1 proteins

GH23 (1): CAQ16704_0826 (SlT) [AJC86285.1]
GH23+CBM50 (1): CAQ16704_0690 (MltD) [AJC86161.1]
GH73 (1): CAQ16704_0055 [AJC85571.1]
GHnc (1): CAQ16704_0011 [AJC85528.1]
GT2 (6): CAQ16704_0307 [AJC85816.1]; CAQ16704_0308 [AJC85817.1]; CAQ16704_1251 [AJC86700.1]; CAQ16704_1253 [AJC86701.1]; CAQ16704_1248 (WaaV) [AJC86697.1]; CAQ16704_1255 [AJC86703.1]
GT2+GT2 (1): CAQ16704_1256 [AJC86704.1]
GT4 (4): CAQ16704_1250 [AJC86699.1]; CAQ16704_1262 (PglH) [AJC86710.1]; CAQ16704_1263 (PglJ) [AJC86711.1]; CAQ16704_1265 (PglA) [AJC86713.1]
GT9 (2): CAQ16704_1247 (WaaF) [AJC86696.1]; CAQ16704_1258 (WaaC) [AJC86706.1]
GT19 (1): CAQ16704_1379 (LpxB) [AJC86824.1]
GT28 (1): CAQ16704_0791 (MurG) [AJC86252.1]
GT30 (1): CAQ16704_0991 (KdtA) [AJC86448.1]
GT32 (2): CAQ16704_1249 [AJC86698.1]; CAQ16704_1254 [AJC86702.1]
GT51 (2): CAQ16704_1063 (PbpA) [AJC86516.1]; CAQ16704_1502 (PbpB) [AJC86936.1]
GT66 (1): CAQ16704_1264 (PglB) [AJC86712.1]
GT107+GT107 (1): CAQ16704_0324 (KpsC) [AJC85833.1]
GT119 (2): CAQ16704_0644 (RodA) [AJC86115.1]; CAQ16704_0625 (FtsW) [AJC86100.1]
GTnc (3): CAQ16704_0306 [AJC85815.1]; CAQ16704_0022 [AJC85539.1]; CAQ16704_1326 (PseG) [AJC86771.1]
CE11 (1): CAQ16704_0221 (LpxC) [AJC85732.1]